Triacylglycerol biosynthesis in Mycolicibacterium brumae

Class: Glycerolipid metabolism. Proteins placed by automatic annotation (unreviewed entries).

Member: diacylglycerol O-acyltransferase (EC 2.3.1.20). Genes: CQY22_009230 (A0A2G5PB41), CQY22_008420 (A0A2G5PBV4), CQY22_007440 (A0A2G5PCC0), CQY22_005790 (A0A2G5PD36), CQY22_002240 (A0A2G5PFK8)
  an acyl-CoA + a 1,2-diacyl-sn-glycerol = a triacyl-sn-glycerol + CoA [RHEA:10868]
